One subsystem of EMBL GEMs Sphingobium japonicum UT26S, a genome-scale metabolic model of Sphingobium japonicum UT26S: 10 reactions and 10 genes.
The model file names no subsystems; reactions are grouped by the subsystem or pathway that their identifiers have in BiGG, VMH, KEGG or MetaCyc, so a group may be only a fragment of its pathway.

reaction | equation | compartment | EC | gene rule | PMID
Oxoglutarate dehydrogenase (dihydrolipoamide S-succinyltransferase) | Coenzyme A + S Succinyldihydrolipoamide -> Succinyl-CoA + Dihydrolipoamide | cytosol | 2.3.1.61 | odhB [WP_013040645_1] | -
Succinyl-CoA synthetase (ADP-forming) | ATP + Coenzyme A + Succinate <-> ADP + Phosphate + Succinyl-CoA | cytosol | 6.2.1.5 | sucD [WP_007684281_1] and sucC [WP_007684713_1] | -
Fumarase | Fumarate + H2O <-> L-Malate | cytosol | 4.2.1.2 | SJA_RS15190 [WP_013041314_1] or fumC [WP_041385847_1] | -
Malate dehydrogenase | L-Malate + Nicotinamide adenine dinucleotide <-> H+ + Nicotinamide adenine dinucleotide - reduced + Oxaloacetate | cytosol | 1.1.1.37 | mdh [WP_007684279_1] | -
Citrate synthase | Acetyl-CoA + H2O + Oxaloacetate -> Citrate + Coenzyme A + H+ | cytosol | 2.3.3.3 | SJA_RS04200 [WP_007687747_1] | -
Aconitase | Citrate <-> Isocitrate | cytosol | 4.2.1.3 | acnA [WP_013040561_1] | -
Aconitase (half-reaction B, Isocitrate hydro-lyase) | Cis-Aconitate + H2O <-> Isocitrate | cytosol | 4.2.1.3 | acnA [WP_013040561_1] | -
Isocitrate dehydrogenase (NADP) | Isocitrate + Nicotinamide adenine dinucleotide phosphate <-> 2-Oxoglutarate + CO2 + Nicotinamide adenine dinucleotide phosphate - reduced | cytosol | 1.1.1.42 | SJA_RS11485 [WP_013040635_1] | -
Aconitase (half-reaction A, Citrate hydro-lyase) | Citrate <-> Cis-Aconitate + H2O | cytosol | 4.2.1.3 | acnA [WP_013040561_1] | -
Citrate lyase | Citrate -> Acetate + Oxaloacetate | cytosol | 4.1.3.6 | SJA_RS11310 [WP_013040609_1] | -

Subsystem: Citric Acid Cycle